Organism: Davidia involucrata
Source: MapMan bin assignment (PLAZA 5.0)

V-type ATPase complex (40):
Dinv37778, Dinv14124, Dinv20337, Dinv41920, Dinv33731, Dinv23202, Dinv40238, Dinv31327, Dinv32805, Dinv33729, Dinv23479, Dinv39492, Dinv32806, Dinv41994, Dinv30193, Dinv37281, Dinv17142, Dinv31186, Dinv04731, Dinv11219, Dinv38873, Dinv20336, Dinv27306, Dinv07212, Dinv31815,
Dinv31804, Dinv39553, Dinv16948, Dinv23450, Dinv33610, Dinv25363, Dinv11598, Dinv42020, Dinv39476, Dinv40067, Dinv11777, Dinv38078, Dinv42021, Dinv34562, Dinv10833

P-type ATPase superfamily (92):
Dinv00507 Dinv01881 Dinv01882 Dinv02916 Dinv04013 Dinv04057 Dinv04722 Dinv04723 Dinv04805 Dinv05350 Dinv05381 Dinv06070 Dinv06072 Dinv06292 Dinv06507 Dinv06872 Dinv06874 Dinv07416 Dinv07872 Dinv09946 Dinv09949 Dinv10034 Dinv10035 Dinv10037 Dinv13977
Dinv14055 Dinv14056 Dinv14058 Dinv16544 Dinv16545 Dinv16970 Dinv17906 Dinv18129 Dinv18886 Dinv19559 Dinv19574 Dinv19882 Dinv20352 Dinv20371 Dinv21676 Dinv22192 Dinv22939 Dinv23307 Dinv23910 Dinv24191 Dinv24590 Dinv24937 Dinv25352 Dinv25417 Dinv25418
Dinv25419 Dinv25420 Dinv25422 Dinv25468 Dinv26868 Dinv26923 Dinv27421 Dinv28247 Dinv30035 Dinv31147 Dinv31173 Dinv32616 Dinv32821 Dinv32822 Dinv32882 Dinv33483 Dinv34233 Dinv34991 Dinv35073 Dinv35671 Dinv35672 Dinv36270 Dinv37654 Dinv37810 Dinv37895
Dinv38605 Dinv38657 Dinv39227 Dinv39653 Dinv40837 Dinv41196 Dinv41220 Dinv41412 Dinv42462 Dinv42899 Dinv43202 Dinv44069 Dinv44586 Dinv44591 Dinv44592 Dinv44942 Dinv44958

ABC superfamily (113):
Dinv36235, Dinv43571, Dinv35673, Dinv11036, Dinv24175, Dinv09013, Dinv07103, Dinv33441, Dinv37927, Dinv08321, Dinv05148, Dinv11897, Dinv28760, Dinv29747, Dinv25234, Dinv38679, Dinv24502, Dinv41664, Dinv38680, Dinv41563, Dinv38497, Dinv06531, Dinv25080, Dinv21913, Dinv14792,
Dinv25971, Dinv41108, Dinv15456, Dinv10357, Dinv25943, Dinv14975, Dinv09010, Dinv36167, Dinv38876, Dinv35171, Dinv24787, Dinv18030, Dinv14790, Dinv42447, Dinv24385, Dinv34339, Dinv15083, Dinv16288, Dinv38681, Dinv32701, Dinv17968, Dinv29519, Dinv12084, Dinv31136, Dinv30440,
Dinv31655, Dinv13004, Dinv15904, Dinv35296, Dinv28495, Dinv21235, Dinv11037, Dinv40840, Dinv11743, Dinv22161, Dinv36593, Dinv15903, Dinv31390, Dinv35819, Dinv21413, Dinv14750, Dinv31417, Dinv11596, Dinv37302, Dinv29188, Dinv30546, Dinv41807, Dinv19262, Dinv43061, Dinv11038,
Dinv36791, Dinv37425, Dinv13218, Dinv31866, Dinv30441, Dinv30547, Dinv38071, Dinv29356, Dinv05811, Dinv28975, Dinv34931, Dinv10317, Dinv28638, Dinv20805, Dinv33684, Dinv30548, Dinv30197, Dinv11585, Dinv37982, Dinv11039, Dinv33045, Dinv24501, Dinv36691, Dinv33161, Dinv42582,
Dinv18665, Dinv09012, Dinv32193, Dinv38683, Dinv03637, Dinv31696, Dinv36411, Dinv28350, Dinv37844, Dinv08844, Dinv37561, Dinv37227, Dinv16531

VHP PPase family (8):
Dinv24434, Dinv30880, Dinv38138, Dinv36456, Dinv20326, Dinv30631, Dinv37775, Dinv41453

MapMan bin: Solute transport > primary active transport
Identifier: 24.1
Parent bin: Solute transport
Child terms with annotated genes: Solute transport > primary active transport > V-type ATPase complex (40); Solute transport > primary active transport > P-type ATPase superfamily (92); Solute transport > primary active transport > ABC superfamily (113); Solute transport > primary active transport > VHP PPase family (8)
